L-arginine biosynthesis in Chanos chanos

Class: Amino-acid biosynthesis. Proteins placed by automatic annotation (unreviewed entries).

Sub-pathway: L-arginine from L-ornithine and carbamoyl phosphate
Step 2 of 3: argininosuccinate synthase (EC 6.3.4.5). Genes: ass1 (A0A6J2UY95)
  L-citrulline + L-aspartate + ATP = 2-(N(omega)-L-arginino)succinate + AMP + diphosphate + H(+) [RHEA:10932]
